DUMP biosynthesis in Streptomyces lasalocidi

Class: Pyrimidine metabolism. Proteins placed by automatic annotation (unreviewed entries).

Sub-pathway: dUMP from dCTP
Step 1 of 1: dCTP deaminase (dUMP-forming) (EC 3.5.4.30). Genes: dcd (E4U91_18535, A0A4U5WIN6)
  dCTP + 2 H2O = dUMP + NH4(+) + diphosphate [RHEA:19205]

Sub-pathway: dUMP from dCTP (dUTP route)
Step 2 of 2: dUTP diphosphatase (EC 3.6.1.23). Genes: dut (E4U91_26150, A0A4U5WM58)
  dUTP + H2O = dUMP + diphosphate + H(+) [RHEA:10248]
